# Protein homeostasis > ubiquitin-proteasome system > membrane-associated protein degradation > CDC48-NPL4-UFD1 chaperone complex > component NPL4

Organism: Trifolium pratense
Source: MapMan bin assignment (PLAZA 5.0)

Genes assigned to this bin (1):
- TPR.G32310

Identifier: 19.2.4.1.3
Parent bin: Protein homeostasis > ubiquitin-proteasome system > membrane-associated protein degradation > CDC48-NPL4-UFD1 chaperone complex
